Protein glycosylation in Cyprinus carpio carpio

Class: Protein modification. Proteins placed by automatic annotation (unreviewed entries).

Member: alpha-1,3-mannosyl-glycoprotein 2-beta-N-acetylglucosaminyltransferase (EC 2.4.1.101). Genes: ENSCCRG00000004113.2 (A0A8C0YM75), ENSCCRG00000076869.1 (A0A8C1EJ35), ENSCCRG00000042880.2 (A0A8C1EKZ2)
  N(4)-(alpha-D-Man-(1->3)-[alpha-D-Man-(1->3)-[alpha-D-Man-(1->6)]-alpha-D-Man-(1->6)]-beta-D-Man-(1->4)-beta-D-GlcNAc-(1->4)-beta-D-GlcNAc)-L-asparaginyl-[protein] (N-glucan mannose isomer 5A1,2) + UDP-N-acetyl-alpha-D-glucosamine = N(4)-{beta-D-GlcNAc-(1->2)-alpha-D-Man-(1->3)-[alpha-D-Man-(1->3)-[alpha-D-Man-(1->6)]-alpha-D-Man-(1->6)]-beta-D-Man-(1->4)-beta-D-GlcNAc-(1->4)-beta-D-GlcNAc}-L-asparaginyl-[protein] + UDP + H(+) [RHEA:11456]
Member: glycoprotein 6-alpha-L-fucosyltransferase (EC 2.4.1.68). Genes: ENSCCRG00000004167.2 (A0A8C0YEY4), ENSCCRG00000017152.2 (A0A8C1BGW2), ENSCCRG00000034477.2 (A0A8C1HNT8)
  N(4)-{beta-D-GlcNAc-(1->2)-alpha-D-Man-(1->3)-[beta-D-GlcNAc-(1->2)-alpha-D-Man-(1->6)]-beta-D-Man-(1->4)-beta-D-GlcNAc-(1->4)-beta-D-GlcNAc}-L-asparaginyl-[protein] + GDP-beta-L-fucose = an N(4)-{beta-D-GlcNAc-(1->2)-alpha-D-Man-(1->3)-[beta-D-GlcNAc-(1->2)-alpha-D-Man-(1->6)]-beta-D-Man-(1->4)-beta-D-GlcNAc-(1->4)-[alpha-L-Fuc-(1->6)]-beta-D-GlcNAc}-L-asparaginyl-[protein] + GDP + H(+) [RHEA:12985]
Member: UDP-N-acetylglucosamine--dolichyl-phosphate N-acetylglucosaminephosphotransferase (EC 2.7.8.15). Genes: ENSCCRG00000000297.2 (A0A8C0Y0I4), ENSCCRG00000009486.2 (A0A8C1AEM3)
  a di-trans,poly-cis-dolichyl phosphate + UDP-N-acetyl-alpha-D-glucosamine = an N-acetyl-alpha-D-glucosaminyl-diphospho-di-trans,poly-cis-dolichol + UMP [RHEA:13289]
Member: dolichyldiphosphatase (EC 3.6.1.43). Genes: ENSCCRG00000037753.2 (A0A8C1E3I3), ENSCCRG00000048407.2 (A0A8C1HRN2)
  a di-trans,poly-cis-dolichyl diphosphate + H2O = a di-trans,poly-cis-dolichyl phosphate + phosphate + H(+) [RHEA:14385]
Member: xylosylprotein 4-beta-galactosyltransferase (EC 2.4.1.133). Genes: ENSCCRG00000073337.1 (A0A8C0XYK0), ENSCCRG00000001570.2 (A0A8C0XYU2)
  3-O-(beta-D-xylosyl)-L-seryl-[protein] + UDP-alpha-D-galactose = 3-O-(beta-D-galactosyl-(1->4)-beta-D-xylosyl)-L-seryl-[protein] + UDP + H(+) [RHEA:15297]
Member: N-acetylgalactosaminide beta-1,3-galactosyltransferase (EC 2.4.1.122). Genes: ENSCCRG00000040429.2 (A0A8C1EEN7)
  an N-acetyl-alpha-D-galactosaminyl derivative + UDP-alpha-D-galactose = a beta-D-galactosyl-(1->3)-N-acetyl-alpha-D-galactosaminyl derivative + UDP + H(+) [RHEA:15621]
Member: alpha-1,6-mannosyl-glycoprotein 6-beta-N-acetylglucosaminyltransferase (EC 2.4.1.155). Genes: ENSCCRG00000035125.2 (A0A8C1DPH9), ENSCCRG00000077969.1 (A0A8C1E239), ENSCCRG00000067276.1 (A0A8C1E277), ENSCCRG00000046670.2 (A0A8C1F0I1)
  N(4)-{beta-D-GlcNAc-(1->2)-[beta-D-GlcNAc-(1->4)]-alpha-D-Man-(1->3)-[beta-D-GlcNAc-(1->2)-alpha-D-Man-(1->6)]-beta-D-Man-(1->4)-beta-D-GlcNAc-(1->4)-beta-D-GlcNAc}-L-asparaginyl-[protein] + UDP-N-acetyl-alpha-D-glucosamine = N(4)-{beta-D-GlcNAc-(1->2)-[beta-D-GlcNAc-(1->4)]-alpha-D-Man-(1->3)-[beta-D-GlcNAc-(1->2)-[beta-D-GlcNAc-(1->6)]-alpha-D-Man-(1->6)]-beta-D-Man-(1->4)-beta-D-GlcNAc-(1->4)-beta-D-GlcNAc}-L-asparaginyl-[protein] + UDP + H(+) [RHEA:16921]
Member: dolichyl-phosphate-mannose--protein mannosyltransferase (EC 2.4.1.109). Genes: ENSCCRG00000054610.1 (A0A8C1D696), ENSCCRG00000053580.1 (A0A8C1D9H4), ENSCCRG00000061489.1 (A0A8C1DDD9), ENSCCRG00000033231.2 (A0A8C1DN93)
  a di-trans,poly-cis-dolichyl beta-D-mannosyl phosphate + L-seryl-[protein] = 3-O-(alpha-D-mannosyl)-L-seryl-[protein] + a di-trans,poly-cis-dolichyl phosphate + H(+) [RHEA:17377]
  a di-trans,poly-cis-dolichyl beta-D-mannosyl phosphate + L-threonyl-[protein] = 3-O-(alpha-D-mannosyl)-L-threonyl-[protein] + a di-trans,poly-cis-dolichyl phosphate + H(+) [RHEA:53396]
Member: N-acetyllactosamine synthase (EC 2.4.1.90). Genes: ENSCCRG00000007980.2 (A0A8C1A7G2), ENSCCRG00000011682.2 (A0A8C1AQP8), ENSCCRG00000021445.2 (A0A8C1C0Z7), ENSCCRG00000024175.2 (A0A8C1CHA4), ENSCCRG00000032672.2 (A0A8C1DD29)
  N-acetyl-D-glucosamine + UDP-alpha-D-galactose = beta-D-galactosyl-(1->4)-N-acetyl-D-glucosamine + UDP + H(+) [RHEA:17745]
Member: N-acetyllactosamine synthase (EC 2.4.1.90); neolactotriaosylceramide beta-1,4-galactosyltransferase (EC 2.4.1.275); beta-N-acetylglucosaminylglycopeptide beta-1,4-galactosyltransferase (EC 2.4.1.38). Genes: ENSCCRG00000028401.2 (A0A8C1CVA1)
  N-acetyl-D-glucosamine + UDP-alpha-D-galactose = beta-D-galactosyl-(1->4)-N-acetyl-D-glucosamine + UDP + H(+) [RHEA:17745]
  a beta-D-GlcNAc-(1->3)-beta-D-Gal-(1->4)-beta-D-Glc-(1<->1)-Cer(d18:1(4E)) + UDP-alpha-D-galactose = a neolactoside nLc4Cer(d18:1(4E)) + UDP + H(+) [RHEA:31499]
  an N-acetyl-beta-D-glucosaminyl derivative + UDP-alpha-D-galactose = a beta-D-galactosyl-(1->4)-N-acetyl-beta-D-glucosaminyl derivative + UDP + H(+) [RHEA:22932]
  a neolactoside IV(3)-beta-GlcNAc-nLc4Cer + UDP-alpha-D-galactose = a neolactoside nLc6Cer + UDP + H(+) [RHEA:62548]
  a beta-D-glucosylceramide + UDP-alpha-D-galactose = a beta-D-galactosyl-(1->4)-beta-D-glucosyl-(1<->1)-ceramide + UDP + H(+) [RHEA:62552]
Member: N-acetylglucosaminyl-proteoglycan 4-beta-glucuronosyltransferase (EC 2.4.1.225); glucuronosyl-N-acetylglucosaminyl-proteoglycan 4-alpha-N-acetylglucosaminyltransferase (EC 2.4.1.224). Genes: ENSCCRG00000005441.2 (A0A8C0YL20), ENSCCRG00000043189.2 (A0A8C1EMY7), ENSCCRG00000019432.2 (A0A8C1HBH5), ENSCCRG00000046085.2 (A0A9R1SFG2)
  3-O-{alpha-D-GlcNAc-[(1->4)-beta-D-GlcA-(1->4)-alpha-D-GlcNAc](n)-(1->4)-beta-D-GlcA-(1->3)-beta-D-Gal-(1->3)-beta-D-Gal-(1->4)-beta-D-Xyl}-L-seryl-[protein] + UDP-alpha-D-glucuronate = 3-O-{[(1->4)-beta-D-GlcA-(1->4)-alpha-D-GlcNAc](n+1)-(1->4)-beta-D-GlcA-(1->3)-beta-D-Gal-(1->3)-beta-D-Gal-(1->4)-beta-D-Xyl}-L-seryl-[protein] + UDP + H(+) [RHEA:20908]
  3-O-{[(1->4)-beta-D-GlcA-(1->4)-alpha-D-GlcNAc](n)-(1->4)-beta-D-GlcA-(1->3)-beta-D-Gal-(1->3)-beta-D-Gal-(1->4)-beta-D-Xyl}-L-seryl-[protein] + UDP-N-acetyl-alpha-D-glucosamine = 3-O-{alpha-D-GlcNAc-[(1->4)-beta-D-GlcA-(1->4)-alpha-D-GlcNAc](n)-(1->4)-beta-D-GlcA-(1->3)-beta-D-Gal-(1->3)-beta-D-Gal-(1->4)-beta-D-Xyl}-L-seryl-[protein] + UDP + H(+) [RHEA:16213]
Member: dolichyl-diphosphooligosaccharide--protein glycotransferase (EC 2.4.99.18). Genes: ENSCCRG00000001649.2 (A0A8C0Y634), ENSCCRG00000007349.2 (A0A8C0YTS9), ENSCCRG00000029252.2 (A0A8C1A7J2), ENSCCRG00000028130.2 (A0A8C1CR19), ENSCCRG00000036215.2 (A0A8C1DTV1)
  a di-trans,poly-cis-dolichyl diphosphooligosaccharide + L-asparaginyl-[protein] = N(4)-(oligosaccharide-(1->4)-N-acetyl-beta-D-glucosaminyl-(1->4)-N-acetyl-beta-D-glucosaminyl)-L-asparaginyl-[protein] + a di-trans,poly-cis-dolichyl diphosphate + H(+) [RHEA:22980]
Member: galactosylgalactosylxylosylprotein 3-beta-glucuronosyltransferase (EC 2.4.1.135). Genes: ENSCCRG00000036149.2 (A0A8C1DSU1), ENSCCRG00000062371.1 (A0A8C1DU37), ENSCCRG00000037475.2 (A0A8C1E016)
  3-O-(beta-D-galactosyl-(1->3)-beta-D-galactosyl-(1->4)-beta-D-xylosyl)-L-seryl-[protein] + UDP-alpha-D-glucuronate = 3-O-(beta-D-GlcA-(1->3)-beta-D-Gal-(1->3)-beta-D-Gal-(1->4)-beta-D-Xyl)-L-seryl-[protein] + UDP + H(+) [RHEA:24168]
Member: GDP-Man:Man3GlcNAc2-PP-dolichol alpha-1,2-mannosyltransferase (EC 2.4.1.131). Genes: ENSCCRG00000052804.1 (A0A8C1FPJ1), ENSCCRG00000051347.2 (A0A8C1FPM6)
  an alpha-D-Man-(1->3)-[alpha-D-Man-(1->6)]-beta-D-Man-(1->4)-beta-D-GlcNAc-(1->4)-alpha-D-GlcNAc-diphospho-di-trans,poly-cis-dolichol + 2 GDP-alpha-D-mannose = an alpha-D-Man-(1->2)-alpha-D-Man-(1->2)-alpha-D-Man-(1->3)-[alpha-D-Man-(1->6)]-beta-D-Man-(1->4)-beta-D-GlcNAc-(1->4)-alpha-D-GlcNAc-diphospho-di-trans,poly-cis-dolichol + 2 GDP + 2 H(+) [RHEA:29523]
Member: dolichyl-P-Man:Man5GlcNAc2-PP-dolichol alpha-1,3-mannosyltransferase (EC 2.4.1.258). Genes: ENSCCRG00000042591.2 (A0A8C1EHZ4)
  an alpha-D-Man-(1->2)-alpha-D-Man-(1->2)-alpha-D-Man-(1->3)-[alpha-D-Man-(1->6)]-beta-D-Man-(1->4)-beta-D-GlcNAc-(1->4)-alpha-D-GlcNAc-diphospho-di-trans,poly-cis-dolichol + a di-trans,poly-cis-dolichyl beta-D-mannosyl phosphate = an alpha-D-Man-(1->2)-alpha-D-Man-(1->2)-alpha-D-Man-(1->3)-[alpha-D-Man-(1->3)-alpha-D-Man-(1->6)]-beta-D-Man-(1->4)-beta-D-GlcNAc-(1->4)-alpha-D-GlcNAc-diphospho-di-trans,poly-cis-dolichol + a di-trans,poly-cis-dolichyl phosphate + H(+) [RHEA:29527]
Member: dolichyl-P-Man:Man7GlcNAc2-PP-dolichol alpha-1,6-mannosyltransferase (EC 2.4.1.260). Genes: ENSCCRG00000081938.1 (A0A8C0YDF4), ENSCCRG00000004852.2 (A0A9R1SS38)
  an alpha-D-Man-(1->2)-alpha-D-Man-(1->2)-alpha-D-Man-(1->3)-[alpha-D-Man-(1->2)-alpha-D-Man-(1->3)-alpha-D-Man-(1->6)]-beta-D-Man-(1->4)-beta-D-GlcNAc-(1->4)-alpha-D-GlcNAc-diphospho-di-trans,poly-cis-dolichol + a di-trans,poly-cis-dolichyl beta-D-mannosyl phosphate = an alpha-D-Man-(1->2)-alpha-D-Man-(1->2)-alpha-D-Man-(1->3)-[alpha-D-Man-(1->2)-alpha-D-Man-(1->3)-[alpha-D-Man-(1->6)]-alpha-D-Man-(1->6)]-beta-D-Man-(1->4)-beta-D-GlcNAc-(1->4)-alpha-D-GlcNAc-diphospho-di-trans,poly-cis-dolichol + a di-trans,poly-cis-dolichyl phosphate + H(+) [RHEA:29535]
Member: dolichyl-P-Glc:Man9GlcNAc2-PP-dolichol alpha-1,3-glucosyltransferase (EC 2.4.1.267). Genes: ENSCCRG00000042234.2 (A0A8C0YQ17), ENSCCRG00000004859.2 (A0A8C1EKF7)
  an alpha-D-Man-(1->2)-alpha-D-Man-(1->2)-alpha-D-Man-(1->3)-[alpha-D-Man-(1->2)-alpha-D-Man-(1->3)-[alpha-D-Man-(1->2)-alpha-D-Man-(1->6)]-alpha-D-Man-(1->6)]-beta-D-Man-(1->4)-beta-D-GlcNAc-(1->4)-alpha-D-GlcNAc-diphospho-di-trans,poly-cis-dolichol + a di-trans,poly-cis-dolichyl beta-D-glucosyl phosphate = an alpha-D-Glc-(1->3)-alpha-D-Man-(1->2)-alpha-D-Man-(1->2)-alpha-D-Man-(1->3)-[alpha-D-Man-(1->2)-alpha-D-Man-(1->3)-[alpha-D-Man-(1->2)-alpha-D-Man-(1->6)]-alpha-D-Man-(1->6)]-beta-D-Man-(1->4)-beta-D-GlcNAc-(1->4)-alpha-D-GlcNAc-diphospho-di-trans,poly-cis-dolichol + a di-trans,poly-cis-dolichyl phosphate + H(+) [RHEA:30635]
Member: glucosylceramide beta-1,4-galactosyltransferase (EC 2.4.1.274). Genes: ENSCCRG00000016918.2 (A0A8C1BI47), ENSCCRG00000041252.2 (A0A8C1EEK5), ENSCCRG00000073961.1 (A0A9R1SDG9)
  a beta-D-glucosyl-(1<->1')-N-acylsphing-4-enine + UDP-alpha-D-galactose = a beta-D-Gal-(1->4)-beta-D-Glc-(1<->1)-Cer(d18:1(4E)) + UDP + H(+) [RHEA:31495]
Member. Genes: ENSCCRG00000032012.2 (A0A8C1CQA2), ENSCCRG00000027190.2 (A0A8C1DBT3)
  3-O-[beta-D-Xyl-(1->4)-Rib-ol-P-Rib-ol-P-3-beta-D-GalNAc-(1->3)-beta-D-GlcNAc-(1->4)-(O-6-P-alpha-D-Man)]-Thr-[protein] + UDP-alpha-D-glucuronate = 3-O-[beta-D-GlcA-(1->3)-beta-D-Xyl-(1->4)-Rib-ol-P-Rib-ol-P-3-beta-D-GalNAc-(1->3)-beta-D-GlcNAc-(1->4)-(O-6-P-alpha-D-Man)]-Thr-[protein] + UDP + H(+) [RHEA:46860]
Member: polypeptide N-acetylgalactosaminyltransferase (EC 2.4.1.41). Genes: ENSCCRG00000004639.2 (A0A8C0YD83), ENSCCRG00000006258.2 (A0A8C0YIR0), ENSCCRG00000002736.2 (A0A8C1A2U9), ENSCCRG00000015537.2 (A0A8C1BAI6), ENSCCRG00000014809.2 (A0A8C1C3K5), ENSCCRG00000022408.2 (A0A8C1C519), ENSCCRG00000024351.2 (A0A8C1CAR9), ENSCCRG00000010647.2 (A0A8C1CMK7), ENSCCRG00000036553.2 (A0A8C1DUK0), ENSCCRG00000037601.2 (A0A8C1E0W5), ENSCCRG00000041366.2 (A0A8C1ECY0), ENSCCRG00000043886.2 (A0A8C1EPT7), ENSCCRG00000060251.1 (A0A8C1HF69)
  L-threonyl-[protein] + UDP-N-acetyl-alpha-D-galactosamine = a 3-O-[N-acetyl-alpha-D-galactosaminyl]-L-threonyl-[protein] + UDP + H(+) [RHEA:52424]
  L-seryl-[protein] + UDP-N-acetyl-alpha-D-galactosamine = a 3-O-[N-acetyl-alpha-D-galactosaminyl]-L-seryl-[protein] + UDP + H(+) [RHEA:23956]
Member: ditrans,polycis-polyprenyl diphosphate synthase [(2E,6E)-farnesyl diphosphate specific] (EC 2.5.1.87). Genes: ENSCCRG00000012126.2 (A0A8C1ATQ8), ENSCCRG00000042657.2 (A0A8C1EI71)
  n isopentenyl diphosphate + (2E,6E)-farnesyl diphosphate = a di-trans,poly-cis-polyprenyl diphosphate + n diphosphate [RHEA:53008]
Member: dolichyl-phosphate-mannose--protein mannosyltransferase (EC 2.4.1.109). Genes: ENSCCRG00000053580.1 (A0A8C1D7J6), ENSCCRG00000054610.1 (A0A8C1D867), ENSCCRG00000033231.2 (A0A8C1DFW9)
  a di-trans,poly-cis-dolichyl beta-D-mannosyl phosphate + L-threonyl-[protein] = 3-O-(alpha-D-mannosyl)-L-threonyl-[protein] + a di-trans,poly-cis-dolichyl phosphate + H(+) [RHEA:53396]
  a di-trans,poly-cis-dolichyl beta-D-mannosyl phosphate + L-seryl-[protein] = 3-O-(alpha-D-mannosyl)-L-seryl-[protein] + a di-trans,poly-cis-dolichyl phosphate + H(+) [RHEA:17377]
Member: D-ribitol-5-phosphate cytidylyltransferase (EC 2.7.7.40). Genes: ENSCCRG00000004164.2 (A0A9R1SIW0)
  D-ribose 5-phosphate + CTP + H(+) = CDP-D-ribose + diphosphate [RHEA:53872]
  D-ribitol 5-phosphate + CTP + H(+) = CDP-L-ribitol + diphosphate [RHEA:12456]
  D-ribulose 5-phosphate + CTP + H(+) = CDP-D-ribulose + diphosphate [RHEA:53612]
Member. Genes: ENSCCRG00000003779.2 (A0A8C0YAM5)
  3-O-(alpha-D-mannosyl)-L-threonyl-[protein] + UDP-N-acetyl-alpha-D-glucosamine = 3-O-(N-acetyl-beta-D-glucosaminyl-(1->2)-alpha-D-mannosyl)-L-threonyl-[protein] + UDP + H(+) [RHEA:54128]
Member: 4-galactosyl-N-acetylglucosaminide 3-alpha-L-fucosyltransferase (EC 2.4.1.152). Genes: ENSCCRG00000036753.2 (A0A8C1DVM1)
  an N-acetyl-alpha-neuraminyl-(2->3)-beta-D-galactosyl-(1->4)-N-acetyl-beta-D-glucosaminyl derivative + GDP-beta-L-fucose = an alpha-Neu5Ac-(2->3)-beta-D-Gal-(1->4)-[alpha-L-Fuc-(1->3)]-beta-D-GlcNAc derivative + GDP + H(+) [RHEA:56076]
  a beta-D-galactosyl-(1->4)-N-acetyl-beta-D-glucosaminyl derivative + GDP-beta-L-fucose = a beta-D-galactosyl-(1->4)-[alpha-L-fucosyl-(1->3)]-N-acetyl-beta-D-glucosaminyl derivative + GDP + H(+) [RHEA:14257]
  a neolactoside nLc4Cer + GDP-beta-L-fucose = a neolactoside III(3)-alpha-Fuc-nLc4Cer + GDP + H(+) [RHEA:48376]
  an alpha-Neu5Ac-(2->3)-beta-D-Gal-(1->4)-beta-D-GlcNAc-(1->3)-beta-D-Gal-(1->4)-beta-D-GlcNAc derivative + GDP-beta-L-fucose = an alpha-Neu5Ac-(2->3)-beta-D-Gal-(1->4)-beta-D-GlcNAc-(1->3)-beta-D-Gal-(1->4)-[alpha-L-Fuc-(1->3)]-beta-D-GlcNAc derivative + GDP + H(+) [RHEA:68044]
  alpha-N-glycoloylneuraminosyl-(2->3)-beta-D-galactosyl-(1->4)-N-acetyl-beta-D-glucosaminyl-(1->3)-beta-D-galactosyl-(1->4)-N-acetyl-beta-D-glucosaminyl-(1->3)-beta-D-galactosyl-(1->4)-beta-D-glucosyl-(1<->1')-ceramide + GDP-beta-L-fucose = alpha-N-glycoloylneuraminosyl-(2->3)-beta-D-galactosyl-(1->4)-N-acetyl-beta-D-glucosaminyl-(1->3)-beta-D-galactosyl-(1->4)-[alpha-L-fucosyl-(1->3)]-N-acetyl-beta-D-glucosaminyl-(1->3)-beta-D-galactosyl-(1->4)-beta-D-glucosyl-(1<->1')-ceramide + GDP + H(+) [RHEA:48388]
  beta-D-Gal-(1->4)-beta-D-GlcNAc-(1->3)-beta-D-Gal-(1->4)-D-Glc + GDP-beta-L-fucose = beta-D-Gal-(1->4)-[alpha-L-Fuc-(1->3)]-beta-D-GlcNAc-(1->3)-beta-D-Gal-(1->4)-D-Glc + GDP + H(+) [RHEA:77187]
  an alpha-L-Fuc-(1->2)-beta-D-Gal-(1->4)-beta-D-GlcNAc derivative + GDP-beta-L-fucose = an alpha-L-Fuc-(1->2)-beta-D-Gal-(1->4)-[alpha-L-Fuc-(1->3)]-beta-D-GlcNAc derivative + GDP + H(+) [RHEA:77191]
  alpha-D-galactosyl-(1->3)-beta-D-galactosyl-(1->4)-N-acetyl-beta-D-glucosaminyl-(1->3)-beta-D-galactosyl-(1->4)-beta-D-glucosyl-(1<->1')-ceramide + GDP-beta-L-fucose = a neolactoside IV(3)-alpha-Gal,III(3)-alpha-Fuc-nLc4Cer + GDP + H(+) [RHEA:48380]
Member: 4-galactosyl-N-acetylglucosaminide 3-alpha-L-fucosyltransferase (EC 2.4.1.152). Genes: ENSCCRG00000005951.2 (A0A8C0YI65)
  an N-acetyl-alpha-neuraminyl-(2->3)-beta-D-galactosyl-(1->4)-N-acetyl-beta-D-glucosaminyl derivative + GDP-beta-L-fucose = an alpha-Neu5Ac-(2->3)-beta-D-Gal-(1->4)-[alpha-L-Fuc-(1->3)]-beta-D-GlcNAc derivative + GDP + H(+) [RHEA:56076]
  a beta-D-galactosyl-(1->4)-N-acetyl-beta-D-glucosaminyl derivative + GDP-beta-L-fucose = a beta-D-galactosyl-(1->4)-[alpha-L-fucosyl-(1->3)]-N-acetyl-beta-D-glucosaminyl derivative + GDP + H(+) [RHEA:14257]
  an alpha-Neu5Ac-(2->3)-beta-D-Gal-(1->4)-beta-D-GlcNAc-(1->3)-beta-D-Gal-(1->4)-beta-D-GlcNAc derivative + GDP-beta-L-fucose = an alpha-Neu5Ac-(2->3)-beta-D-Gal-(1->4)-beta-D-GlcNAc-(1->3)-beta-D-Gal-(1->4)-[alpha-L-Fuc-(1->3)]-beta-D-GlcNAc derivative + GDP + H(+) [RHEA:68044]
  a neolactoside nLc4Cer + GDP-beta-L-fucose = a neolactoside III(3)-alpha-Fuc-nLc4Cer + GDP + H(+) [RHEA:48376]
  alpha-D-galactosyl-(1->3)-beta-D-galactosyl-(1->4)-N-acetyl-beta-D-glucosaminyl-(1->3)-beta-D-galactosyl-(1->4)-beta-D-glucosyl-(1<->1')-ceramide + GDP-beta-L-fucose = a neolactoside IV(3)-alpha-Gal,III(3)-alpha-Fuc-nLc4Cer + GDP + H(+) [RHEA:48380]
  beta-D-Gal-(1->4)-beta-D-GlcNAc-(1->3)-beta-D-Gal-(1->4)-D-Glc + GDP-beta-L-fucose = beta-D-Gal-(1->4)-[alpha-L-Fuc-(1->3)]-beta-D-GlcNAc-(1->3)-beta-D-Gal-(1->4)-D-Glc + GDP + H(+) [RHEA:77187]
  alpha-N-glycoloylneuraminosyl-(2->3)-beta-D-galactosyl-(1->4)-N-acetyl-beta-D-glucosaminyl-(1->3)-beta-D-galactosyl-(1->4)-N-acetyl-beta-D-glucosaminyl-(1->3)-beta-D-galactosyl-(1->4)-beta-D-glucosyl-(1<->1')-ceramide + GDP-beta-L-fucose = alpha-N-glycoloylneuraminosyl-(2->3)-beta-D-galactosyl-(1->4)-N-acetyl-beta-D-glucosaminyl-(1->3)-beta-D-galactosyl-(1->4)-[alpha-L-fucosyl-(1->3)]-N-acetyl-beta-D-glucosaminyl-(1->3)-beta-D-galactosyl-(1->4)-beta-D-glucosyl-(1<->1')-ceramide + GDP + H(+) [RHEA:48388]
  an alpha-L-Fuc-(1->2)-beta-D-Gal-(1->4)-beta-D-GlcNAc derivative + GDP-beta-L-fucose = an alpha-L-Fuc-(1->2)-beta-D-Gal-(1->4)-[alpha-L-Fuc-(1->3)]-beta-D-GlcNAc derivative + GDP + H(+) [RHEA:77191]
Member: 4-galactosyl-N-acetylglucosaminide 3-alpha-L-fucosyltransferase (EC 2.4.1.152). Genes: ENSCCRG00000045585.2 (A0A8C1EWC5)
  an N-acetyl-alpha-neuraminyl-(2->3)-beta-D-galactosyl-(1->4)-N-acetyl-beta-D-glucosaminyl derivative + GDP-beta-L-fucose = an alpha-Neu5Ac-(2->3)-beta-D-Gal-(1->4)-[alpha-L-Fuc-(1->3)]-beta-D-GlcNAc derivative + GDP + H(+) [RHEA:56076]
  a beta-D-galactosyl-(1->4)-N-acetyl-beta-D-glucosaminyl derivative + GDP-beta-L-fucose = a beta-D-galactosyl-(1->4)-[alpha-L-fucosyl-(1->3)]-N-acetyl-beta-D-glucosaminyl derivative + GDP + H(+) [RHEA:14257]
  an alpha-Neu5Ac-(2->3)-beta-D-Gal-(1->4)-beta-D-GlcNAc-(1->3)-beta-D-Gal-(1->4)-beta-D-GlcNAc derivative + GDP-beta-L-fucose = an alpha-Neu5Ac-(2->3)-beta-D-Gal-(1->4)-beta-D-GlcNAc-(1->3)-beta-D-Gal-(1->4)-[alpha-L-Fuc-(1->3)]-beta-D-GlcNAc derivative + GDP + H(+) [RHEA:68044]
  a neolactoside nLc4Cer + GDP-beta-L-fucose = a neolactoside III(3)-alpha-Fuc-nLc4Cer + GDP + H(+) [RHEA:48376]
  alpha-D-galactosyl-(1->3)-beta-D-galactosyl-(1->4)-N-acetyl-beta-D-glucosaminyl-(1->3)-beta-D-galactosyl-(1->4)-beta-D-glucosyl-(1<->1')-ceramide + GDP-beta-L-fucose = a neolactoside IV(3)-alpha-Gal,III(3)-alpha-Fuc-nLc4Cer + GDP + H(+) [RHEA:48380]
  beta-D-Gal-(1->4)-beta-D-GlcNAc-(1->3)-beta-D-Gal-(1->4)-D-Glc + GDP-beta-L-fucose = beta-D-Gal-(1->4)-[alpha-L-Fuc-(1->3)]-beta-D-GlcNAc-(1->3)-beta-D-Gal-(1->4)-D-Glc + GDP + H(+) [RHEA:77187]
  an alpha-L-Fuc-(1->2)-beta-D-Gal-(1->4)-beta-D-GlcNAc derivative + GDP-beta-L-fucose = an alpha-L-Fuc-(1->2)-beta-D-Gal-(1->4)-[alpha-L-Fuc-(1->3)]-beta-D-GlcNAc derivative + GDP + H(+) [RHEA:77191]
  alpha-N-glycoloylneuraminosyl-(2->3)-beta-D-galactosyl-(1->4)-N-acetyl-beta-D-glucosaminyl-(1->3)-beta-D-galactosyl-(1->4)-N-acetyl-beta-D-glucosaminyl-(1->3)-beta-D-galactosyl-(1->4)-beta-D-glucosyl-(1<->1')-ceramide + GDP-beta-L-fucose = alpha-N-glycoloylneuraminosyl-(2->3)-beta-D-galactosyl-(1->4)-N-acetyl-beta-D-glucosaminyl-(1->3)-beta-D-galactosyl-(1->4)-[alpha-L-fucosyl-(1->3)]-N-acetyl-beta-D-glucosaminyl-(1->3)-beta-D-galactosyl-(1->4)-beta-D-glucosyl-(1<->1')-ceramide + GDP + H(+) [RHEA:48388]
Member: 4-galactosyl-N-acetylglucosaminide 3-alpha-L-fucosyltransferase (EC 2.4.1.152). Genes: ENSCCRG00000018716.2 (A0A8C1BLR8)
  an N-acetyl-alpha-neuraminyl-(2->3)-beta-D-galactosyl-(1->4)-N-acetyl-beta-D-glucosaminyl derivative + GDP-beta-L-fucose = an alpha-Neu5Ac-(2->3)-beta-D-Gal-(1->4)-[alpha-L-Fuc-(1->3)]-beta-D-GlcNAc derivative + GDP + H(+) [RHEA:56076]
  a beta-D-galactosyl-(1->4)-N-acetyl-beta-D-glucosaminyl derivative + GDP-beta-L-fucose = a beta-D-galactosyl-(1->4)-[alpha-L-fucosyl-(1->3)]-N-acetyl-beta-D-glucosaminyl derivative + GDP + H(+) [RHEA:14257]
  an alpha-Neu5Ac-(2->3)-beta-D-Gal-(1->4)-beta-D-GlcNAc-(1->3)-beta-D-Gal-(1->4)-beta-D-GlcNAc derivative + GDP-beta-L-fucose = an alpha-Neu5Ac-(2->3)-beta-D-Gal-(1->4)-beta-D-GlcNAc-(1->3)-beta-D-Gal-(1->4)-[alpha-L-Fuc-(1->3)]-beta-D-GlcNAc derivative + GDP + H(+) [RHEA:68044]
  a neolactoside nLc4Cer + GDP-beta-L-fucose = a neolactoside III(3)-alpha-Fuc-nLc4Cer + GDP + H(+) [RHEA:48376]
  alpha-N-glycoloylneuraminosyl-(2->3)-beta-D-galactosyl-(1->4)-N-acetyl-beta-D-glucosaminyl-(1->3)-beta-D-galactosyl-(1->4)-N-acetyl-beta-D-glucosaminyl-(1->3)-beta-D-galactosyl-(1->4)-beta-D-glucosyl-(1<->1')-ceramide + GDP-beta-L-fucose = alpha-N-glycoloylneuraminosyl-(2->3)-beta-D-galactosyl-(1->4)-N-acetyl-beta-D-glucosaminyl-(1->3)-beta-D-galactosyl-(1->4)-[alpha-L-fucosyl-(1->3)]-N-acetyl-beta-D-glucosaminyl-(1->3)-beta-D-galactosyl-(1->4)-beta-D-glucosyl-(1<->1')-ceramide + GDP + H(+) [RHEA:48388]
  an alpha-L-Fuc-(1->2)-beta-D-Gal-(1->4)-beta-D-GlcNAc derivative + GDP-beta-L-fucose = an alpha-L-Fuc-(1->2)-beta-D-Gal-(1->4)-[alpha-L-Fuc-(1->3)]-beta-D-GlcNAc derivative + GDP + H(+) [RHEA:77191]
  alpha-D-galactosyl-(1->3)-beta-D-galactosyl-(1->4)-N-acetyl-beta-D-glucosaminyl-(1->3)-beta-D-galactosyl-(1->4)-beta-D-glucosyl-(1<->1')-ceramide + GDP-beta-L-fucose = a neolactoside IV(3)-alpha-Gal,III(3)-alpha-Fuc-nLc4Cer + GDP + H(+) [RHEA:48380]
  beta-D-Gal-(1->4)-beta-D-GlcNAc-(1->3)-beta-D-Gal-(1->4)-D-Glc + GDP-beta-L-fucose = beta-D-Gal-(1->4)-[alpha-L-Fuc-(1->3)]-beta-D-GlcNAc-(1->3)-beta-D-Gal-(1->4)-D-Glc + GDP + H(+) [RHEA:77187]
Member: 4-galactosyl-N-acetylglucosaminide 3-alpha-L-fucosyltransferase (EC 2.4.1.152). Genes: ENSCCRG00000010840.2 (A0A8C1HF91)
  an N-acetyl-alpha-neuraminyl-(2->3)-beta-D-galactosyl-(1->4)-N-acetyl-beta-D-glucosaminyl derivative + GDP-beta-L-fucose = an alpha-Neu5Ac-(2->3)-beta-D-Gal-(1->4)-[alpha-L-Fuc-(1->3)]-beta-D-GlcNAc derivative + GDP + H(+) [RHEA:56076]
  a beta-D-galactosyl-(1->4)-N-acetyl-beta-D-glucosaminyl derivative + GDP-beta-L-fucose = a beta-D-galactosyl-(1->4)-[alpha-L-fucosyl-(1->3)]-N-acetyl-beta-D-glucosaminyl derivative + GDP + H(+) [RHEA:14257]
  an alpha-Neu5Ac-(2->3)-beta-D-Gal-(1->4)-beta-D-GlcNAc-(1->3)-beta-D-Gal-(1->4)-beta-D-GlcNAc derivative + GDP-beta-L-fucose = an alpha-Neu5Ac-(2->3)-beta-D-Gal-(1->4)-beta-D-GlcNAc-(1->3)-beta-D-Gal-(1->4)-[alpha-L-Fuc-(1->3)]-beta-D-GlcNAc derivative + GDP + H(+) [RHEA:68044]
  a neolactoside nLc4Cer + GDP-beta-L-fucose = a neolactoside III(3)-alpha-Fuc-nLc4Cer + GDP + H(+) [RHEA:48376]
  alpha-N-glycoloylneuraminosyl-(2->3)-beta-D-galactosyl-(1->4)-N-acetyl-beta-D-glucosaminyl-(1->3)-beta-D-galactosyl-(1->4)-N-acetyl-beta-D-glucosaminyl-(1->3)-beta-D-galactosyl-(1->4)-beta-D-glucosyl-(1<->1')-ceramide + GDP-beta-L-fucose = alpha-N-glycoloylneuraminosyl-(2->3)-beta-D-galactosyl-(1->4)-N-acetyl-beta-D-glucosaminyl-(1->3)-beta-D-galactosyl-(1->4)-[alpha-L-fucosyl-(1->3)]-N-acetyl-beta-D-glucosaminyl-(1->3)-beta-D-galactosyl-(1->4)-beta-D-glucosyl-(1<->1')-ceramide + GDP + H(+) [RHEA:48388]
  an alpha-L-Fuc-(1->2)-beta-D-Gal-(1->4)-beta-D-GlcNAc derivative + GDP-beta-L-fucose = an alpha-L-Fuc-(1->2)-beta-D-Gal-(1->4)-[alpha-L-Fuc-(1->3)]-beta-D-GlcNAc derivative + GDP + H(+) [RHEA:77191]
  beta-D-Gal-(1->4)-beta-D-GlcNAc-(1->3)-beta-D-Gal-(1->4)-D-Glc + GDP-beta-L-fucose = beta-D-Gal-(1->4)-[alpha-L-Fuc-(1->3)]-beta-D-GlcNAc-(1->3)-beta-D-Gal-(1->4)-D-Glc + GDP + H(+) [RHEA:77187]
  alpha-D-galactosyl-(1->3)-beta-D-galactosyl-(1->4)-N-acetyl-beta-D-glucosaminyl-(1->3)-beta-D-galactosyl-(1->4)-beta-D-glucosyl-(1<->1')-ceramide + GDP-beta-L-fucose = a neolactoside IV(3)-alpha-Gal,III(3)-alpha-Fuc-nLc4Cer + GDP + H(+) [RHEA:48380]
Member. Genes: ENSCCRG00000002547.2 (A0A8C0YN66), ENSCCRG00000037592.2 (A0A8C1EFY8), ENSCCRG00000049199.2 (A0A8C1FMA5), ENSCCRG00000009975.2 (A0A8C1FQH2)
  N(4)-(alpha-D-Man-(1->2)-alpha-D-Man-(1->2)-alpha-D-Man-(1->3)-[alpha-D-Man-(1->2)-alpha-D-Man-(1->3)-[alpha-D-Man-(1->2)-alpha-D-Man-(1->6)]-alpha-D-Man-(1->6)]-beta-D-Man-(1->4)-beta-D-GlcNAc-(1->4)-beta-D-GlcNAc)-L-asparaginyl-[protein] (N-glucan mannose isomer 9A1,2,3B1,2,3) + UDP-alpha-D-glucose = N(4)-(alpha-D-Glc-(1->3)-alpha-D-Man-(1->2)-alpha-D-Man-(1->2)-alpha-D-Man-(1->3)-[alpha-D-Man-(1->2)-alpha-D-Man-(1->3)-[alpha-D-Man-(1->2)-alpha-D-Man-(1->6)]-alpha-D-Man-(1->6)]-beta-D-Man-(1->4)-beta-D-GlcNAc-(1->4)-beta-D-GlcNAc)-L-asparaginyl-[protein] + UDP + H(+) [RHEA:61304]
Member: peptide-O-fucosyltransferase (EC 2.4.1.221). Genes: ENSCCRG00000001853.2 (A0A8C0Y2G3), ENSCCRG00000029205.2 (A0A8C1D089)
  L-seryl-[protein] + GDP-beta-L-fucose = 3-O-(alpha-L-fucosyl)-L-seryl-[protein] + GDP + H(+) [RHEA:63644]
  L-threonyl-[protein] + GDP-beta-L-fucose = 3-O-(alpha-L-fucosyl)-L-threonyl-[protein] + GDP + H(+) [RHEA:70491]
Member: peptide-O-fucosyltransferase (EC 2.4.1.221). Genes: ENSCCRG00000001853.2 (A0A8C0Y4Q3), ENSCCRG00000018825.2 (A0A8C1BM98)
  L-threonyl-[protein] + GDP-beta-L-fucose = 3-O-(alpha-L-fucosyl)-L-threonyl-[protein] + GDP + H(+) [RHEA:70491]
  L-seryl-[protein] + GDP-beta-L-fucose = 3-O-(alpha-L-fucosyl)-L-seryl-[protein] + GDP + H(+) [RHEA:63644]
Member: polyprenal reductase (EC 1.3.1.94); 3-oxo-5alpha-steroid 4-dehydrogenase (NADP(+)) (EC 1.3.1.22). Genes: ENSCCRG00000022915.2 (A0A8C1C734)
  a di-trans,poly-cis-dolichal + NADP(+) = a di-trans,poly-cis-polyprenal + NADPH + H(+) [RHEA:80727]
  17beta-hydroxy-5alpha-androstan-3-one + NADP(+) = testosterone + NADPH + H(+) [RHEA:50820]
  androst-4-ene-3,17-dione + NADPH + H(+) = 5alpha-androstan-3,17-dione + NADP(+) [RHEA:50816]
  a 3-oxo-5alpha-steroid + NADP(+) = a 3-oxo-Delta(4)-steroid + NADPH + H(+) [RHEA:54384]
Member: polyprenal reductase (EC 1.3.1.94); 3-oxo-5alpha-steroid 4-dehydrogenase (NADP(+)) (EC 1.3.1.22). Genes: ENSCCRG00000003520.2 (A0A8C0Y9A3)
  a di-trans,poly-cis-dolichal + NADP(+) = a di-trans,poly-cis-polyprenal + NADPH + H(+) [RHEA:80727]
  17beta-hydroxy-5alpha-androstan-3-one + NADP(+) = testosterone + NADPH + H(+) [RHEA:50820]
  a 3-oxo-5alpha-steroid + NADP(+) = a 3-oxo-Delta(4)-steroid + NADPH + H(+) [RHEA:54384]
Other members. Genes: ENSCCRG00000001124.2 (A0A8C0Y223), ENSCCRG00000002449.2 (A0A8C0Y913), ENSCCRG00000012938.2 (A0A8C0YE58), ENSCCRG00000004639.2 (A0A8C0YGQ0), ENSCCRG00000006258.2 (A0A8C0YJS1), ENSCCRG00000006844.2 (A0A8C0YNF2), ENSCCRG00000006406.2 (A0A8C0YPW8), ENSCCRG00000001298.2 (A0A8C1A1H6), ENSCCRG00000004723.2 (A0A8C1A4K1), ENSCCRG00000007952.2 (A0A8C1A7E3), ENSCCRG00000007548.2 (A0A8C1A7N6), ENSCCRG00000065230.1 (A0A8C1AAE0), ENSCCRG00000008716.2 (A0A8C1ADP3), ENSCCRG00000026647.2 (A0A8C1AJN9), ENSCCRG00000011957.2 (A0A8C1AQJ7), ENSCCRG00000028359.2 (A0A8C1ARV9), ENSCCRG00000011950.2 (A0A8C1AT02), ENSCCRG00000012922.2 (A0A8C1AUW3), ENSCCRG00000014002.2 (A0A8C1B312), ENSCCRG00000014776.2 (A0A8C1B470), ENSCCRG00000017558.2 (A0A8C1BFE0), ENSCCRG00000018850.2 (A0A8C1BQ06), ENSCCRG00000019644.2 (A0A8C1BQL1), ENSCCRG00000021056.2 (A0A8C1C090), ENSCCRG00000014809.2 (A0A8C1C277), ENSCCRG00000023290.2 (A0A8C1C8K6), ENSCCRG00000025040.2 (A0A8C1CD33), ENSCCRG00000031793.2 (A0A8C1CEE1), ENSCCRG00000025433.2 (A0A8C1CGY1), ENSCCRG00000026233.2 (A0A8C1CJL3), ENSCCRG00000026251.2 (A0A8C1CMK9), ENSCCRG00000026696.2 (A0A8C1CN49), ENSCCRG00000028518.2 (A0A8C1CSV0), ENSCCRG00000029634.2 (A0A8C1CZM7), ENSCCRG00000049450.2 (A0A8C1D2H8), ENSCCRG00000028521.2 (A0A8C1D2I6), ENSCCRG00000068963.1 (A0A8C1D5F1), ENSCCRG00000032596.2 (A0A8C1DCD6), ENSCCRG00000036842.2 (A0A8C1DTI6), ENSCCRG00000036456.2 (A0A8C1DUB9), ENSCCRG00000036932.2 (A0A8C1DXM6), ENSCCRG00000038081.2 (A0A8C1E4Y3), ENSCCRG00000040431.2 (A0A8C1ECG1), ENSCCRG00000041366.2 (A0A8C1EGH1), ENSCCRG00000044063.2 (A0A8C1ET02), ENSCCRG00000047862.2 (A0A8C1FD15), ENSCCRG00000055509.1 (A0A8C1HR44), ENSCCRG00000068446.1 (A0A8C1HVI6), ENSCCRG00000035595.2 (A0A9J8A305), ENSCCRG00000035716.2 (A0A9R1SB62)
